Organism: Hordeum vulgare
Source: MapMan bin assignment (PLAZA 5.0)

Genes assigned to this bin (3):
- Horvu_MOREX_3H01G110800
- Horvu_MOREX_3H01G404600
- Horvu_MOREX_5H01G299300

MapMan bin: Phytohormone action > brassinosteroid > perception and signal transduction > receptor complex > receptor protein kinase (BRI/BRL)
Identifier: 11.3.2.1.1
Parent bin: Phytohormone action > brassinosteroid > perception and signal transduction > receptor complex
